IMP biosynthesis via de novo pathway in Candidatus Blochmanniella floridana

Class: Purine metabolism. Proteins placed by automatic annotation (unreviewed entries).

Sub-pathway: 5-amino-1-(5-phospho-D-ribosyl)imidazole-4-carboxamide from 5-amino-1-(5-phospho-D-ribosyl)imidazole-4-carboxylate
Step 2 of 2: adenylosuccinate lyase (EC 4.3.2.2). Genes: purB (Bfl393, Q7VR31)
  N(6)-(1,2-dicarboxyethyl)-AMP = fumarate + AMP [RHEA:16853]
  (2S)-2-[5-amino-1-(5-phospho-beta-D-ribosyl)imidazole-4-carboxamido]succinate = 5-amino-1-(5-phospho-beta-D-ribosyl)imidazole-4-carboxamide + fumarate [RHEA:23920]

Sub-pathway: IMP from 5-formamido-1-(5-phospho-D-ribosyl)imidazole-4-carboxamide
Step 1 of 1: IMP cyclohydrolase (EC 3.5.4.10); phosphoribosylaminoimidazolecarboxamide formyltransferase (EC 2.1.2.3). Genes: purH (Bfl555, Q7VRP9)
  IMP + H2O = 5-formamido-1-(5-phospho-D-ribosyl)imidazole-4-carboxamide [RHEA:18445]
  (6R)-10-formyltetrahydrofolate + 5-amino-1-(5-phospho-beta-D-ribosyl)imidazole-4-carboxamide = 5-formamido-1-(5-phospho-D-ribosyl)imidazole-4-carboxamide + (6S)-5,6,7,8-tetrahydrofolate [RHEA:22192]
